A KEGG organism pathway
Organism: Nocardioides aromaticivorans (Prokaryotes > Bacteria > Actinomycetota > Nocardioides)
The steps and any description are KEGG's general ones. This genome's genes are matched to them by orthology.

[Reaction sequence 1]
1. D-Glucose 1-phosphate => dTDP-glucose. dTTP + D-Glucose 1-phosphate <=> Diphosphate + dTDP-glucose (R02328, EC 2.7.7.24). Catalysed by glucose-1-phosphate thymidylyltransferase: rfbA (CFH99_20525).
2. dTDP-glucose => dTDP-4-oxo-6-deoxy-D-glucose. dTDP-glucose <=> dTDP-4-oxo-6-deoxy-D-glucose + H2O (R06513, EC 4.2.1.46). Catalysed by dTDP-glucose 4,6-dehydratase: rfbB (CFH99_20530).
3. dTDP-4-oxo-6-deoxy-D-glucose <=> dTDP-4-dehydro-beta-L-rhamnose (R06514, EC 5.1.3.13). Catalysed by dTDP-4-dehydrorhamnose 3,5-epimerase/reductase: CFH99_20535.
4. dTDP-4-dehydro-beta-L-rhamnose => dTDP-L-rhamnose. dTDP-L-rhamnose + NADP+ <=> dTDP-4-dehydro-beta-L-rhamnose + NADPH + H+ (R02777, EC 1.1.1.133). Catalysed by dTDP-4-dehydrorhamnose 3,5-epimerase/reductase: CFH99_20535.

[Further reactions]
  D-Glucose 1-phosphate <=> D-Glucose 6-phosphate (R08639, EC 5.4.2.2). Catalysed by phosphoglucomutase: CFH99_04700.
  D-Glucose 6-phosphate <=> 1D-myo-Inositol 3-phosphate (R07324, EC 5.5.1.4). Catalysed by myo-inositol-1-phosphate synthase: CFH99_04795, CFH99_24825.
  1D-myo-Inositol 3-phosphate => myo-Inositol. 1D-myo-Inositol 3-phosphate + H2O <=> myo-Inositol + Orthophosphate (R01187, EC 3.1.3.25). Catalysed by myo-inositol-1(or 4)-monophosphatase: CFH99_11280.
  D-Glucose => D-Glucose 6-phosphate. ATP + D-Glucose <=> ADP + D-Glucose 6-phosphate (R00299, EC 2.7.1.2). Catalysed by glucokinase: CFH99_06635, CFH99_10465, CFH99_10470.

[Compounds on the reference map, across all species]
D-Glucose; D-Glucose 6-phosphate; D-Glucose 1-phosphate; myo-Inositol; Streptomycin; dTDP-4-dehydro-beta-L-rhamnose; 2,4,6/3,5-Pentahydroxycyclohexanone; dTDP-glucose; Streptidine 6-phosphate; Streptomycin 6-phosphate; 1-Amino-1-deoxy-scyllo-inositol; Dihydrostreptomycin 6-phosphate; 1-Amino-1-deoxy-scyllo-inositol 4-phosphate; 1-Guanidino-1-deoxy-scyllo-inositol 4-phosphate; 1D-1-Guanidino-3-amino-1,3-dideoxy-scyllo-inositol; dTDP-L-rhamnose; dTDP-L-dihydrostreptose; 1D-myo-Inositol 3-phosphate; 1-Guanidino-1-deoxy-scyllo-inositol; 1D-1-Guanidino-1-deoxy-3-dehydro-scyllo-inositol; O-(1->4)-alpha-L-Dihydrostreptosyl-streptidine 6-phosphate; NDP-N-methyl-L-glucosamine; N1-Amidinostreptamine 6-phosphate; dTDP-4-oxo-6-deoxy-D-glucose

The pathway described above: Streptomycin biosynthesis - Nocardioides aromaticivorans
KEGG pathway naro00521
Class: Metabolism > Biosynthesis of other secondary metabolites

Streptomycin is an aminocyclitol-aminoglycoside antibiotic produced by Streptomyces griseus. Streptomycin consists of aminocyclitol (streptidine), 6-deoxyhexose (streptose), and N-methyl-L-glucosamine moieties, which are formed by independent biosynthetic pathways. All of the moieties are derived from D-glucose. The streptidine moiety is synthesized via myo-inositol, which is then oxidized at C-1 and transaminated to give scyllo-inosamine. After phosphorylation, the compound is transamidinated by arginine. The same procedure is repeated at the C-3 position. The streptose moiety is made from D-glucose via a dTDP-glucose pathway. The exact biosynthetic route for the N-methyl-L-glucosamine moiety is unknown, though the biosynthetic gene cluster have been proposed.

[Modules complete in this genome]
  dTDP-L-Rha biosynthesis, Glc-1P => dTDP-L-Rha (M00793)

[Related pathways]
  Polyketide sugar unit biosynthesis
